Pentose phosphate pathway in Arthroderma benhamiae (strain ATCC MYA-4681 / CBS 112371)
Subsystem of Path2Models BMID000000141028, a genome-scale metabolic model of Arthroderma benhamiae (strain ATCC MYA-4681 / CBS 112371). It holds 20 reactions and 23 genes.
The model assigns no subsystems; reactions are grouped by the KEGG pathway of their KEGG reaction, so a group may be only a fragment of its pathway. Arrows are two-way because the pipeline did not curate directions.

reaction | equation | compartment | EC | gene rule | PMID
D-fructose-1,6-bisphosphate D-glyceraldehyde-3-phosphate-lyase (glycerone-phosphate-forming) | D-fructofuranose 1,6-bisphosphate(4-) <-> D-glyceraldehyde 3-phosphate + glycerone phosphate | intracellular | 4.1.2.13 | ARB_02876 or ARB_02934 | -
2-deoxy-D-ribose-5-phosphate acetaldehyde-lyase (D-glyceraldehyde-3-phosphate-forming) | D-glyceraldehyde 3-phosphate + acetaldehyde <-> 2-deoxy-D-ribofuranose 5-phosphate(2-) | intracellular | 4.1.2.4 | ARB_07271 | -
R02750 | H(+) + 2-deoxy-D-ribofuranose 5-phosphate(2-) + ADP <-> ATP + Deoxyribose | intracellular | 2.7.1.15 | ARB_06956 | -
Sedoheptulose-7-phosphate:D-glyceraldehyde-3-phosphate glycolaldehyde transferase | sedoheptulose 7-phosphate(2-) + D-glyceraldehyde 3-phosphate <-> D-xylulose 5-phosphate(2-) + D-ribose 5-phosphate | intracellular | 2.2.1.1 | ARB_01764 | -
ATP:D-ribose-5-phosphate diphosphotransferase | H(+) + AMP + 5-phosphoribosyl diphosphate <-> ATP + D-ribose 5-phosphate | intracellular | 2.7.6.1 | ARB_00673 or ARB_02057 or ARB_02274 | -
ATP:D-ribose 5-phosphotransferase | H(+) + ADP + D-ribose 5-phosphate <-> ATP + beta-D-ribose | intracellular | 2.7.1.15 | ARB_06956 | -
D-ribose-5-phosphate aldose-ketose-isomerase | D-ribulose 5-phosphate(2-) <-> D-ribose 5-phosphate | intracellular | 5.3.1.20, 5.3.1.6 | ARB_01424 or ARB_02758 | -
D-Ribose 1,5-phosphomutase | alpha-D-ribose 1-phosphate(2-) <-> D-ribose 5-phosphate | intracellular | 5.4.2.2, 5.4.2.7 | ARB_02523 or ARB_05514 | -
D-Fructose 6-phosphate:D-glyceraldehyde-3-phosphate glycolaldehyde transferase | D-xylulose 5-phosphate(2-) + D-erythrose 4-phosphate(2-) <-> D-glyceraldehyde 3-phosphate + beta-D-fructofuranose 6-phosphate(2-) | intracellular | 2.2.1.1 | ARB_01764 | -
sedoheptulose-7-phosphate:D-glyceraldehyde-3-phosphate glyceronetransferase | D-erythrose 4-phosphate(2-) + beta-D-fructofuranose 6-phosphate(2-) <-> sedoheptulose 7-phosphate(2-) + D-glyceraldehyde 3-phosphate | intracellular | 2.2.1.2 | ARB_00774 | -
ATP:D-fructose-6-phosphate 1-phosphotransferase | H(+) + D-fructofuranose 1,6-bisphosphate(4-) + ADP <-> ATP + beta-D-fructofuranose 6-phosphate(2-) | intracellular | 2.7.1.11 | ARB_05993 or ARB_02323 | -
D-Fructose-1,6-bisphosphate 1-phosphohydrolase | H2O + D-fructofuranose 1,6-bisphosphate(4-) <-> beta-D-fructofuranose 6-phosphate(2-) + phosphate | intracellular | 3.1.3.11 | ARB_02323 or ARB_05993 | -
alpha-D-Glucose 6-phosphate ketol-isomerase | beta-D-fructofuranose 6-phosphate(2-) <-> alpha-D-glucose 6-phosphate(2-) | intracellular | 5.3.1.9 | ARB_05179 | -
alpha-D-Glucose 6-phosphate ketol-isomerase | alpha-D-glucose 6-phosphate(2-) <-> beta-D-glucose 6-phosphate(2-) | intracellular | 5.1.3.15, 5.3.1.9 | ARB_05179 or ARB_05914 | -
D-glucose-6-phosphate:NADP+ 1-oxidoreductase | H(+) + 6-O-phosphono-D-glucono-1,5-lactone + NADPH <-> NADP(+) + beta-D-glucose 6-phosphate(2-) | intracellular | 1.1.1.49 | ARB_03750 | -
6-phospho-D-gluconate:NADP+ 2-oxidoreductase (decarboxylating) | CO(2) + D-ribulose 5-phosphate(2-) + NADPH <-> 6-phosphonatooxy-D-gluconate + NADP(+) | intracellular | 1.1.1.-, 1.1.1.44 | ARB_00619 or ARB_07911 | -
6-Phospho-D-glucono-1,5-lactone lactonohydrolase | H2O + 6-O-phosphono-D-glucono-1,5-lactone <-> H(+) + 6-phosphonatooxy-D-gluconate | intracellular | 3.1.1.31 | ARB_04581 | -
ATP:D-Gluconate 6-phosphotransferase | H(+) + 6-phosphonatooxy-D-gluconate + ADP <-> ATP + D-gluconate | intracellular | 2.7.1.12 | ARB_00419 | -
D-Glucono-1,5-lactone lactonohydrolase | H2O + D-glucono-1,5-lactone <-> H(+) + D-gluconate | intracellular | 3.1.1.17 | ARB_07013 | -
ADP:D-fructose-6-phosphate 1-phosphotransferase | H(+) + AMP + D-fructofuranose 1,6-bisphosphate(4-) <-> ADP + beta-D-fructofuranose 6-phosphate(2-) | intracellular | 2.7.1.146 | ARB_02323 or ARB_05993 | -